AGORA2 Capnocytophaga leadbetteri DSM 22902: Purine catabolism
Organism: Capnocytophaga leadbetteri DSM 22902
7 reactions and 6 genes.

1. 5aizc decarboxylase (5AIZCDC), EC 4.1.1.21
   5-amino-1-(5-phospho-D-ribosyl)imidazole-4-carboxylate + H+ -> 5-amino-1-(5-phospho-D-ribosyl)imidazole + CO2  (cytosol)
   Genes: (purK and purE) or purK or purE

2. 5-Nucleotidase (IMP) (NTD11), EC 3.1.3.5, 3.1.3.99
   H2O + IMP -> Inosine + phosphate  (cytosol)
   Genes: C8P65_RS08155 or C8P65_RS08150

3. Purine-Nucleoside Phosphorylase (Inosine) (PUNP5), EC 2.4.2.1, 2.4.2.15
   Inosine + phosphate <-> Hypoxanthine + alpha-D-Ribose 1-phosphate  (cytosol)
   Genes: C8P65_RS09945 or C8P65_RS06845

4. Purine-Nucleoside Phosphorylase (Deoxyinosine) (PUNP6), EC 2.4.2.1, 2.4.2.4
   Deoxyinosine + phosphate <-> 2-Deoxy-D-ribose 1-phosphate + Hypoxanthine  (cytosol)
   Genes: C8P65_RS09945 or C8P65_RS06845

5. Purine-Nucleoside Phosphorylase (Deoxyadenosine) (PUNP2), EC 2.4.2.1
   2-deoxyadenosine + phosphate <-> 2-Deoxy-D-ribose 1-phosphate + Adenine  (cytosol)
   Genes: C8P65_RS09945 or C8P65_RS06845

6. Purine-Nucleoside Phosphorylase (Deoxyguanosine) (PUNP4), EC 2.4.2.1, 2.4.2.4
   Deoxyguanosine + phosphate <-> 2-Deoxy-D-ribose 1-phosphate + Guanine  (cytosol)
   Genes: C8P65_RS09945 or C8P65_RS06845

7. Purine-Nucleoside Phosphorylase (Guanosine) (PUNP3), EC 2.4.2.1, 2.4.2.15
   Guanosine + phosphate <-> Guanine + alpha-D-Ribose 1-phosphate  (cytosol)
   Genes: C8P65_RS09945 or C8P65_RS06845